Organism: Acer truncatum
Source: MapMan bin assignment (PLAZA 5.0)

Genes assigned to this bin (5):
Atru.chr13.371, Atru.chr3.3725, Atru.chr13.369, Atru.chr3.3720, Atru.chr5.3104

MapMan bin: Solute transport > primary active transport > V-type ATPase complex > membrane V0 subcomplex > subunit a
Identifier: 24.1.1.1.1
Parent bin: Solute transport > primary active transport > V-type ATPase complex > membrane V0 subcomplex
